Pathway: Aminoacyl-tRNA biosynthesis - Nitrosopumilus ureiphilus
KEGG pathway nue00970
Organism: Nitrosopumilus ureiphilus (Prokaryotes > Archaea > Nitrososphaerota > Nitrosopumilus)
Derived from the reference map by orthology, which does not show that the pathway is active here.
Class: Genetic Information Processing > Translation

[Reactions]
  L-Tyrosine => L-Tyrosyl-tRNA(Tyr). ATP + L-Tyrosine + tRNA(Tyr) <=> AMP + Diphosphate + L-Tyrosyl-tRNA(Tyr) (R02918, EC 6.1.1.1). Catalysed by tyrosyl-tRNA synthetase: C5F50_12380.
  L-Alanine => L-Alanyl-tRNA. ATP + L-Alanine + tRNA(Ala) <=> AMP + Diphosphate + L-Alanyl-tRNA (R03038, EC 6.1.1.7). Catalysed by alanyl-tRNA synthetase: C5F50_02540.
  L-Arginine => L-Arginyl-tRNA(Arg). ATP + L-Arginine + tRNA(Arg) <=> AMP + Diphosphate + L-Arginyl-tRNA(Arg) (R03646, EC 6.1.1.19). Catalysed by arginyl-tRNA synthetase: argS (C5F50_05070).
  L-Aspartate => L-Aspartyl-tRNA(Asn). ATP + L-Aspartate + tRNA(Asn) <=> AMP + Diphosphate + L-Aspartyl-tRNA(Asn) (R03647, EC 6.1.1.23). Catalysed by nondiscriminating aspartyl-tRNA synthetase: C5F50_06455, C5F50_08080.
  L-Asparaginyl-tRNA(Asn) => L-Aspartyl-tRNA(Asn). L-Asparaginyl-tRNA(Asn) + L-Glutamate + Orthophosphate + ADP <=> L-Aspartyl-tRNA(Asn) + L-Glutamine + ATP + H2O (R04212, EC 6.3.5.6). Catalysed by aspartyl-tRNA(Asn)/glutamyl-tRNA(Gln) amidotransferase subunit A: gatA (C5F50_06445); aspartyl-tRNA(Asn)/glutamyl-tRNA(Gln) amidotransferase subunit B: C5F50_06440; aspartyl-tRNA(Asn)/glutamyl-tRNA(Gln) amidotransferase subunit C: C5F50_06450.
  L-Cysteine => L-Cysteinyl-tRNA(Cys). ATP + L-Cysteine + tRNA(Cys) <=> AMP + Diphosphate + L-Cysteinyl-tRNA(Cys) (R03650, EC 6.1.1.16). Catalysed by cysteinyl-tRNA synthetase: C5F50_07660.
  Glutaminyl-tRNA => L-Glutamyl-tRNA(Gln). Glutaminyl-tRNA + L-Glutamate + Orthophosphate + ADP <=> L-Glutamyl-tRNA(Gln) + L-Glutamine + ATP + H2O (R03905, EC 6.3.5.7). Catalysed by aspartyl-tRNA(Asn)/glutamyl-tRNA(Gln) amidotransferase subunit A: gatA; aspartyl-tRNA(Asn)/glutamyl-tRNA(Gln) amidotransferase subunit B: C5F50_06440; aspartyl-tRNA(Asn)/glutamyl-tRNA(Gln) amidotransferase subunit C: C5F50_06450; glutamyl-tRNA(Gln) amidotransferase subunit E: C5F50_00505; glutamyl-tRNA(Gln) amidotransferase subunit D: C5F50_00510.
  Glycine => Glycyl-tRNA(Gly). ATP + Glycine + tRNA(Gly) <=> AMP + Diphosphate + Glycyl-tRNA(Gly) (R03654, EC 6.1.1.14). Catalysed by glycyl-tRNA synthetase: glyS (C5F50_00310).
  L-Histidine => L-Histidyl-tRNA(His). ATP + L-Histidine + tRNA(His) <=> AMP + Diphosphate + L-Histidyl-tRNA(His) (R03655, EC 6.1.1.21). Catalysed by histidyl-tRNA synthetase: hisS (C5F50_01535).
  L-Isoleucine => L-Isoleucyl-tRNA(Ile). ATP + L-Isoleucine + tRNA(Ile) <=> AMP + Diphosphate + L-Isoleucyl-tRNA(Ile) (R03656, EC 6.1.1.5). Catalysed by isoleucyl-tRNA synthetase: C5F50_08780.
  L-Leucine => L-Leucyl-tRNA. ATP + L-Leucine + tRNA(Leu) <=> AMP + Diphosphate + L-Leucyl-tRNA (R03657, EC 6.1.1.4). Catalysed by leucyl-tRNA synthetase: leuS (C5F50_02535).
  L-Lysine => L-Lysyl-tRNA. ATP + L-Lysine + tRNA(Lys) <=> AMP + Diphosphate + L-Lysyl-tRNA (R03658, EC 6.1.1.6). Catalysed by lysyl-tRNA synthetase, class I: lysS (C5F50_04415).
  L-Methionine => L-Methionyl-tRNA. ATP + L-Methionine + tRNA(Met) <=> AMP + Diphosphate + L-Methionyl-tRNA (R03659, EC 6.1.1.10). Catalysed by methionyl-tRNA synthetase: C5F50_07640.
  L-Phenylalanine => L-Phenylalanyl-tRNA(Phe). ATP + L-Phenylalanine + tRNA(Phe) <=> AMP + Diphosphate + L-Phenylalanyl-tRNA(Phe) (R03660, EC 6.1.1.20). Catalysed by phenylalanyl-tRNA synthetase alpha chain: C5F50_11010; phenylalanyl-tRNA synthetase beta chain: C5F50_11005.
  L-Proline => L-Prolyl-tRNA(Pro). ATP + L-Proline + tRNA(Pro) <=> AMP + Diphosphate + L-Prolyl-tRNA(Pro) (R03661, EC 6.1.1.15). Catalysed by prolyl-tRNA synthetase: C5F50_04800.
  L-Serine => L-Seryl-tRNA(Ser). ATP + L-Serine + tRNA(Ser) <=> AMP + Diphosphate + L-Seryl-tRNA(Ser) (R03662, EC 6.1.1.11). Catalysed by seryl-tRNA synthetase: C5F50_11140.
  L-Threonine => L-Threonyl-tRNA(Thr). ATP + L-Threonine + tRNA(Thr) <=> AMP + Diphosphate + L-Threonyl-tRNA(Thr) (R03663, EC 6.1.1.3). Catalysed by threonyl-tRNA synthetase: C5F50_06965.
  L-Tryptophan => L-Tryptophanyl-tRNA(Trp). ATP + L-Tryptophan + tRNA(Trp) <=> AMP + Diphosphate + L-Tryptophanyl-tRNA(Trp) (R03664, EC 6.1.1.2). Catalysed by tryptophanyl-tRNA synthetase: C5F50_11015.
  L-Valine => L-Valyl-tRNA(Val). ATP + L-Valine + tRNA(Val) <=> AMP + Diphosphate + L-Valyl-tRNA(Val) (R03665, EC 6.1.1.9). Catalysed by valyl-tRNA synthetase: C5F50_10905.
  L-Aspartate => L-Aspartyl-tRNA(Asp). tRNA(Asp) + L-Aspartate + ATP <=> L-Aspartyl-tRNA(Asp) + Diphosphate + AMP (R05577, EC 6.1.1.23). Catalysed by nondiscriminating aspartyl-tRNA synthetase: C5F50_06455, C5F50_08080.
  L-Glutamate => L-Glutamyl-tRNA(Glu). tRNA(Glu) + L-Glutamate + ATP <=> L-Glutamyl-tRNA(Glu) + Diphosphate + AMP (R05578, EC 6.1.1.17). Catalysed by glutamyl-tRNA synthetase: gltX (C5F50_02265).
  L-Serine => L-Seryl-tRNA(Sec). ATP + L-Serine + tRNA(Sec) <=> AMP + Diphosphate + L-Seryl-tRNA(Sec) (R08218, EC 6.1.1.11). Catalysed by seryl-tRNA synthetase: C5F50_11140.

[Other genes on the map]
  C5F50_01365: tRNA-Ala [K14218]
  C5F50_01630: tRNA-Ala [K14218]
  C5F50_11045: tRNA-Ala [K14218]
  C5F50_01000: tRNA-Arg [K14219]
  C5F50_04285: tRNA-Arg [K14219]
  C5F50_11300: tRNA-Arg [K14219]
  C5F50_11830: tRNA-Arg [K14219]
  C5F50_06050: tRNA-Asn [K14220]
  C5F50_01725: tRNA-Asp [K14221]
  C5F50_00465: tRNA-Gln [K14223]
  C5F50_03485: tRNA-Glu [K14224]
  C5F50_00345: tRNA-Gly [K14225]
  C5F50_03235: tRNA-Gly [K14225]
  C5F50_11920: tRNA-Gly [K14225]
  C5F50_02010: tRNA-His [K14226]
  C5F50_08545: tRNA-Ile [K14227]
  C5F50_11055: tRNA-Ile [K14227]
  C5F50_00500: tRNA-Leu [K14228]
  C5F50_01425: tRNA-Leu [K14228]
  C5F50_02305: tRNA-Leu [K14228]
  C5F50_03705: tRNA-Leu [K14228]
  C5F50_01065: tRNA-Lys [K14229]
  C5F50_01720: tRNA-Lys [K14229]
  C5F50_01895: tRNA-Met [K14230]
  C5F50_06390: tRNA-Phe [K14231]
  C5F50_04535: tRNA-Pro [K14232]
  C5F50_12555: tRNA-Pro [K14232]
  C5F50_01555: tRNA-Ser [K14233]
  C5F50_05270: tRNA-Ser [K14233]
  C5F50_10195: tRNA-Ser [K14233]
  C5F50_09035: tRNA-Thr [K14234]
  C5F50_10825: tRNA-Thr [K14234]
  C5F50_11075: tRNA-Thr [K14234]
  C5F50_01205: tRNA-Val [K14237]
  C5F50_11825: tRNA-Val [K14237]
  C5F50_12295: tRNA-Val [K14237]

[Compounds on the reference map, across all species]
L-Glutamate; Glycine; L-Alanine; L-Lysine; L-Aspartate; L-Arginine; L-Glutamine; L-Serine; L-Methionine; L-Tryptophan; L-Phenylalanine; L-Tyrosine; L-Cysteine; Tetrahydrofolate; L-Leucine; L-Histidine; L-Proline; L-Asparagine; L-Valine; L-Threonine; 10-Formyltetrahydrofolate; L-Isoleucine; L-Alanyl-tRNA; O-Phospho-L-serine; L-Lysyl-tRNA; L-Leucyl-tRNA; L-Arginyl-tRNA(Arg); Glutaminyl-tRNA; Glycyl-tRNA(Gly); L-Methionyl-tRNA; L-Seryl-tRNA(Ser); L-Valyl-tRNA(Val); L-Prolyl-tRNA(Pro); L-Tyrosyl-tRNA(Tyr); L-Aspartyl-tRNA(Asp); L-Glutamyl-tRNA(Glu); L-Histidyl-tRNA(His); L-Threonyl-tRNA(Thr); L-Cysteinyl-tRNA(Cys); L-Isoleucyl-tRNA(Ile); N-Formylmethionyl-tRNA; L-Asparaginyl-tRNA(Asn); L-Phenylalanyl-tRNA(Phe); L-Tryptophanyl-tRNA(Trp); L-Glutamyl-tRNA(Gln); L-Aspartyl-tRNA(Asn); L-Seryl-tRNA(Sec); L-Selenocysteinyl-tRNA(Sec); L-Pyrrolysine; O-Phosphoseryl-tRNA(Sec); O-Phosphoseryl-tRNA(Cys); L-Pyrrolysyl-tRNA(Pyl)

[Related pathways]
  Alanine, aspartate and glutamate metabolism; Glycine, serine and threonine metabolism; Cysteine and methionine metabolism; Valine, leucine and isoleucine biosynthesis; Lysine biosynthesis; Arginine and proline metabolism; Histidine metabolism; Phenylalanine, tyrosine and tryptophan biosynthesis
